Organism: Zostera marina
Source: MapMan bin assignment (PLAZA 5.0)

Component (1):
Zosma02g20770

Component (1):
Zosma01g29910

Component (1):
Zosma03g19680

MapMan bin: RNA processing > RNA modification > tRNA methylation > TRM7-TRM732/TRM734 tRNA cytidine/guanosine-methyltransferase complex
Identifier: 16.5.7.2
Parent bin: RNA processing > RNA modification > tRNA methylation
Child terms with annotated genes: RNA processing > RNA modification > tRNA methylation > TRM7-TRM732/TRM734 tRNA cytidine/guanosine-methyltransferase complex > component TRM7 (1); RNA processing > RNA modification > tRNA methylation > TRM7-TRM732/TRM734 tRNA cytidine/guanosine-methyltransferase complex > component TRM732 (1); RNA processing > RNA modification > tRNA methylation > TRM7-TRM732/TRM734 tRNA cytidine/guanosine-methyltransferase complex > component TRM734 (1)
